# Pertussis - Aromatoleum aromaticum
KEGG pathway eba05133
Organism: Aromatoleum aromaticum (Prokaryotes > Bacteria > Betaproteobacteria > Aromatoleum)
Derived from the reference map by orthology, which does not show that the pathway is active here.
Class: Human Diseases > Infectious disease: bacterial

Pertussis, also known as whooping cough, is an acute respiratory infectious disease caused by a bacteria called Bordetella Pertussis. The characteristic symptoms are paroxysmal cough, inspiratory wheezing and post-tussive vomiting. Following the inhalation of respiratory secretions from an infected individual, bacteria enter the upper respiratory tract and adhere to epithelial cells. Several adhesion factors have been implicated: the filamentous hemagglutinin (FHA), fimbriae, and pertactin (Prn). Pertussis toxin (Ptx) and adenylate cyclase toxin (ACT) have been identified so far as major protein toxins of B. pertussis. PTX is a hexameric AB5-type exotoxin. Catalytic A subunit catalyzes the ADP-ribosylation of the Gi subunits of the heterotrimeric G protein, then inhibits multiple downstream pathways. ACT is able to penetrate the cytoplasmic membrane of host cells and becomes activated through the cleavage and the binding of calmodulin (CaM). Activated ACT converts ATP to cyclic AMP and subverts cellular signaling pathways.

[Genes]
* ebA1673: predicted gram-negative bacterial type I secretion protein [K11003]
* ebA1666: probable fusion of ABC transporter-type transmembrane and ATP binding protein [K11004]
* tolC (ebA1642): type I secretion outer membrane efflux protein [K12340]
